Organism: Rhodoplanes elegans. Proteins placed by automatic annotation (unreviewed entries).

Member: mannonate dehydratase (EC 4.2.1.8). Genes: CH338_22130 (A0A327K5R8)
  D-mannonate = 2-dehydro-3-deoxy-D-gluconate + H2O [RHEA:20097]

Pathway: pentose and glucuronate interconversion (carbohydrate metabolism) in Rhodoplanes elegans.
